Glutathione biosynthesis in Kosakonia quasisacchari

Class: Sulfur metabolism. Proteins placed by automatic annotation (unreviewed entries).

Sub-pathway: glutathione from L-cysteine and L-glutamate
Step 1 of 2: glutamate--cysteine ligase (EC 6.3.2.2). Genes: gshA (E0L21_09455, A0A4V2LZT9)
  L-cysteine + L-glutamate + ATP = gamma-L-glutamyl-L-cysteine + ADP + phosphate + H(+) [RHEA:13285]
Step 2 of 2: glutathione synthase (EC 6.3.2.3). Genes: gshB (E0L21_08735, A0A4R0HMF0)
  gamma-L-glutamyl-L-cysteine + glycine + ATP = glutathione + ADP + phosphate + H(+) [RHEA:13557]
